# D-Amino acid metabolism - Pseudolactococcus raffinolactis
KEGG pathway lrn00470
Organism: Pseudolactococcus raffinolactis (Prokaryotes > Bacteria > Bacilli > Pseudolactococcus)
Genes are placed on KEGG's reference pathway by orthology. The organism may not use every step.
Class: Metabolism > Metabolism of other amino acids

Reactions:
* D-Ornithine <=> 5-Amino-2-oxopentanoic acid. D-Ornithine + 2-Oxo acid <=> 5-Amino-2-oxopentanoic acid + D-Amino acid (R02459, EC 2.6.1.21). Catalysed by D-alanine transaminase: CMV25_04305.
* D-Arginine <=> 5-Guanidino-2-oxopentanoate. D-Arginine + 2-Oxo acid <=> 5-Guanidino-2-oxopentanoate + D-Amino acid (R02924, EC 2.6.1.21). Catalysed by D-alanine transaminase: CMV25_04305.
* L-Alanine <=> D-Alanine (R00401, EC 5.1.1.1). Catalysed by alanine racemase: CMV25_01265.
* D-Alanine <=> Pyruvate. D-Alanine + 2-Oxoglutarate <=> Pyruvate + D-Glutamate (R01148, EC 2.6.1.21). Catalysed by D-alanine transaminase: CMV25_04305.
* D-Alanine => D-Alanyl-D-alanine. ATP + 2 D-Alanine <=> ADP + Orthophosphate + D-Alanyl-D-alanine (R01150, EC 6.3.2.4). Catalysed by D-alanine-D-alanine ligase: CMV25_07180.
* D-Alanine <=> Pyruvate. D-Amino acid + Pyruvate <=> 2-Oxo acid + D-Alanine (R01344, EC 2.6.1.21). Catalysed by D-alanine transaminase: CMV25_04305.
* D-Alanine => O-D-Alanyl-poly(ribitol phosphate). ATP + D-Alanine + Poly(ribitol phosphate) <=> AMP + Diphosphate + O-D-Alanyl-poly(ribitol phosphate) (R02718, EC 6.1.1.13). Catalysed by D-alanine--poly(phosphoribitol) ligase subunit 1: dltA (CMV25_10560); D-alanine--poly(phosphoribitol) ligase subunit 2: dltC (CMV25_10570).
* D-Glutamate => UDP-N-acetylmuramoyl-L-alanyl-D-glutamate. ATP + UDP-N-acetylmuramoyl-L-alanine + D-Glutamate <=> ADP + Orthophosphate + UDP-N-acetylmuramoyl-L-alanyl-D-glutamate (R02783, EC 6.3.2.9). Catalysed by UDP-N-acetylmuramoylalanine--D-glutamate ligase: CMV25_06840.
* L-Glutamate <=> D-Glutamate (R00260, EC 5.1.1.3). Catalysed by glutamate racemase: CMV25_10065.
* D-Phenylalanine <=> Phenylpyruvate. D-Phenylalanine + 2-Oxoglutarate <=> Phenylpyruvate + D-Glutamate (R01582, EC 2.6.1.21). Catalysed by D-alanine transaminase: CMV25_04305.
* meso-2,6-Diaminoheptanedioate => L-Lysine. meso-2,6-Diaminoheptanedioate <=> L-Lysine + CO2 (R00451, EC 4.1.1.20). Catalysed by diaminopimelate decarboxylase: CMV25_10055.
* D-Lysine => 6-Amino-2-oxohexanoate. D-Lysine + 2-Oxo acid <=> 6-Amino-2-oxohexanoate + D-Amino acid (R02851, EC 2.6.1.21). Catalysed by D-alanine transaminase: CMV25_04305.
